EMBL GEMs Thalassobacter stenotrophicus CECT 5294: NAD Metabolism
Organism: Thalassobacter stenotrophicus CECT 5294
5 reactions and 4 genes.
The model file names no subsystems; reactions are grouped by the subsystem or pathway that their identifiers have in BiGG, VMH, KEGG or MetaCyc, so a group may be only a fragment of its pathway.

- ATP + Deamino-NAD+ + L-Glutamine + H2O -> AMP + L-Glutamate + H+ + Nicotinamide adenine dinucleotide + Diphosphate in the cytosol. Nicotinate-mononucleotide adenylyltransferase (EC 6.3.5.1), encoded by WP_058124518.1.
- H2O + NMN -> Phosphate + N Ribosylnicotinamide C11H15N2O5 in the cytosol. Nicotinamide ribonucleotide phosphohydrolase (EC 3.1.3.5), encoded by WP_058123132.1.
- Phosphate + N Ribosylnicotinamide C11H15N2O5 <-> H+ + Nicotinamide + Alpha-D-Ribose 1-phosphate in the cytosol. Purine nucleoside phosphorylase (EC 2.4.2.1), encoded by WP_058124328.1 or WP_058124342.1.
- H+ + Nicotinate + Alpha-D-Ribose 1-phosphate -> Phosphate + Nicotinate D-ribonucleoside in the cytosol. Nucleotide phosphatase (EC 2.4.2.1), no gene assigned.
- ATP + Nicotinate D-ribonucleoside -> ADP + H+ + Nicotinate D-ribonucleotide in the cytosol. Nicotinate D-ribonucleotide synthase (ATP) (EC 2.7.1.173), encoded by WP_058123132.1.